MapMan bin: Nutrient uptake > metal homeostasis > iron > iron storage > iron transporter (PIC)
Species: Acer truncatum
Database: MapMan bin assignment (PLAZA 5.0)
Identifier: 25.4.2.4.2
Parent bin: Nutrient uptake > metal homeostasis > iron > iron storage

Genes assigned to this bin (1):
- Atru.chr5.2587
